Target: Eya2
Organism: Rattus norvegicus (translated from human by orthology)
Identifier: E9PTJ3

Regulation collected from pathway and interaction resources:
- A0A0G2JSI8 induces transcription of Eya2 [DoRothEA-A, DoRothEA-reviews, HTRIdb, JASPAR, ReMap, DoRothEA confidence A; PMID 17721441, 20610535]
- Foxa1 regulates transcription of Eya2 [HOCOMOCO, JASPAR, PAZAR, ReMap, DoRothEA confidence B; PMID 21572391]
- Foxp3 regulates transcription of Eya2 [HTRIdb; PMID 20554955]
- Binding partners, no direction known: A6HC52 [DIP, HINT, HPRD, HuRI, IntAct, SPIKE; PMID 23435380, 10906137, 19497856, 20211142, 21516116, 16189514]; Bag3 [HuRI, IntAct; PMID 32296183]; Dmrtb1 [HPRD, SPIKE; PMID 16189514, 16713569]; Gnai2 [HPRD, Lit-BM-17, SPIKE; PMID 10906137, 16189514]; Gnaz [HPRD, Lit-BM-17, SPIKE; PMID 10906137, 16189514]; Rbpms [HPRD, SPIKE; PMID 16189514, 16713569]